MapMan bin: Protein modification > lipidation > glycophosphatidylinositol (GPI) anchor addition > GPI transamidase complex
Species: Anthoceros agrestis
Database: MapMan bin assignment (PLAZA 5.0)
Identifier: 18.3.4.2
Parent bin: Protein modification > lipidation > glycophosphatidylinositol (GPI) anchor addition
Child terms with annotated genes: Protein modification > lipidation > glycophosphatidylinositol (GPI) anchor addition > GPI transamidase complex > component PIG-K (1); Protein modification > lipidation > glycophosphatidylinositol (GPI) anchor addition > GPI transamidase complex > component PIG-S (1); Protein modification > lipidation > glycophosphatidylinositol (GPI) anchor addition > GPI transamidase complex > component PIG-T (1); Protein modification > lipidation > glycophosphatidylinositol (GPI) anchor addition > GPI transamidase complex > component PIG-U (1); Protein modification > lipidation > glycophosphatidylinositol (GPI) anchor addition > GPI transamidase complex > component GAA1 (1)

Protein modification > lipidation > glycophosphatidylinositol (GPI) anchor addition > GPI transamidase complex > component PIG-K (1):
- AagrBONN_evm.TU.Sc2ySwM_228.4219

Protein modification > lipidation > glycophosphatidylinositol (GPI) anchor addition > GPI transamidase complex > component PIG-S (1):
AagrBONN_evm.TU.Sc2ySwM_117.1632

Protein modification > lipidation > glycophosphatidylinositol (GPI) anchor addition > GPI transamidase complex > component PIG-T (1):
AagrBONN_evm.TU.Sc2ySwM_368.938

Protein modification > lipidation > glycophosphatidylinositol (GPI) anchor addition > GPI transamidase complex > component PIG-U (1):
AagrBONN_evm.TU.Sc2ySwM_117.1004

Protein modification > lipidation > glycophosphatidylinositol (GPI) anchor addition > GPI transamidase complex > component GAA1 (1):
- AagrBONN_evm.TU.Sc2ySwM_344.4982
